# Penicillin and cephalosporin biosynthesis - Cutaneotrichosporon cavernicola
KEGG pathway ccac00311
Organism: Cutaneotrichosporon cavernicola (Eukaryotes > Fungi > Basidiomycetes > Tremellomycetes)
Projected from a reference pathway through KEGG orthologs, so not all of it need apply to this organism.
Class: Metabolism > Biosynthesis of other secondary metabolites

Penicillins (Penams) and cephalosporins (cephems) are beta-lactam antibiotics containing 6-aminopenicillanate (6-APA) and 7-aminocephalosporanate (7-ACA) nuclei, respectively. 6-APA and 7-ACA are key intermediates for a variety of semisynthetic penicillin and cephalosporin derivatives. Penicillins are produced only by fungi, while cephalosporins (including cephamycins) are produced by fungi and bacteria. Both antibiotics are synthesized from L-2-aminoadipate, L-cysteine and L-valine through a common pathway. It starts with the condensation of these three amino acids by the non-ribosomal peptide synthetase to form the tripeptide delta-(L-2-aminoadipyl)-L-cysteinyl-D-valine (ACV). The linear ACV tripeptide is then converted to bicyclic isopenicillin N by isopenicillin N synthase, in which the beta-lactam ring is formed. Isopenicillin N is the branch point of penicillin and cephalosporin pathways.

## Reactions
Cephalosporin C => (7R)-7-(5-Carboxy-5-oxopentanoyl)aminocephalosporinate. Cephalosporin C + H2O + Oxygen <=> (7R)-7-(5-Carboxy-5-oxopentanoyl)aminocephalosporinate + Ammonia + Hydrogen peroxide (R07400, EC 1.4.3.3). Catalysed by D-amino-acid oxidase: CcaverHIS019_0104690 (CcaHIS019_0104690), CcaverHIS019_0700260 (CcaHIS019_0700260), CcaverHIS019_0113470 (CcaHIS019_0113470), CcaverHIS019_0304260 (CcaHIS019_0304260), CcaverHIS019_0411230 (CcaHIS019_0411230).

## Other genes on the map
CcaverHIS019_0607310 (CcaHIS019_0607310): uncharacterized protein [K19200]
